One subsystem of AGORA2 Peptostreptococcus stis DSM 17678, a genome-scale metabolic model of Peptostreptococcus stis DSM 17678, version 2.01: 15 reactions and 14 genes.
Reactions are grouped by the subsystem they have in other AGORA2 strains.

reaction | equation | compartment | EC | gene rule | PMID
L-aspartate oxidase | L-aspartate + H2O + O2 => Hydrogen peroxide + Ammonium + Oxaloacetate | cytoplasm | 1.4.3.16 | g.2602.peg.308 | -
L-aspartate oxidase | L-aspartate + O2 => Hydrogen peroxide + H+ + Iminoaspartate | cytoplasm | 1.4.3.16 | 596315.3.1651.peg | -
quinolinate synthase | Dihydroxyacetone phosphate + Iminoaspartate => 2 H2O + phosphate + quinolinate(2-) | cytoplasm | 4.1.99.- | 596315.3.1650.peg | -
Nicotinate-Nucleotide Diphosphorylase (Carboxylating) | 2 H+ + 5-Phospho-alpha-D-ribose 1-diphosphate + quinolinate(2-) => CO2 + Nicotinate D-ribonucleotide + Diphosphate | cytoplasm | 2.4.2.19 | 596315.3.1652.peg | -
Nicotinate-Nucleotide Adenylyltransferase | ATP + H+ + Nicotinate D-ribonucleotide => Deamino-NAD+ + Diphosphate | cytoplasm | 2.7.7.1, 2.7.7.18 | 596315.3.34.peg | -
NAD synthase (nh3) | ATP + Deamino-NAD+ + Ammonium => AMP + H+ + NAD+ + Diphosphate | cytoplasm | 6.3.1.5, 6.3.5.1 | 596315.3.983.peg | -
Nicotinate-nucleotide dimethylbenzimidazole phosphoribosyltransferase | 5,6-Dimethylbenzimidazole + Nicotinate D-ribonucleotide => N1-(5-Phospho-alpha-D-ribosyl)-5,6-dimethylbenzimidazole + H+ + Nicotinate | cytoplasm | 2.4.2.21 | g.2602.peg.1366 | -
NAPRTase | H+ + Nicotinate + 5-Phospho-alpha-D-ribose 1-diphosphate => Nicotinate D-ribonucleotide + Diphosphate | cytoplasm | 2.4.2.11 | g.2602.peg.1168 | -
nucleotide phosphatase | H+ + Nicotinate + alpha-D-Ribose 1-phosphate <=> Nicotinate D-ribonucleoside + phosphate | cytoplasm | 2.4.2.1 | g.2602.peg.270 or g.2602.peg.1434 | -
L-aspartate oxidase | L-aspartate + FMN => Reduced FMN + H+ + Iminoaspartate | cytoplasm | 1.4.3.16 | 596315.3.peg.1651 | -
NAD Kinase | ATP + NAD+ => ADP + H+ + NADP+ | cytoplasm | 2.7.1.23 | g.2602.peg.1376 | -
NAD kinase (dTTP) | dTTP + NAD+ => dTDP + H+ + NADP+ | cytoplasm | 2.7.1.23 | g.2602.peg.1376 | -
nicotinamide-nucleotide adenylyltransferase | ATP + H+ + NMN => NAD+ + Diphosphate | cytoplasm | 2.7.7.1, 2.7.7.18 | g.2602.peg.1062 | -
NMN phosphatase | ADP + H+ + NMN => ATP + N-Ribosylnicotinamide | cytoplasm | 3.1.3.2 | g.2602.peg.93 | -
Purine-Nucleoside Phosphorylase | phosphate + N-Ribosylnicotinamide <=> H+ + Nicotinamide + alpha-D-Ribose 1-phosphate | cytoplasm | 2.4.2.-, 2.4.2.1 | g.2602.peg.270 or g.2602.peg.1434 | -

Genes: g.2602.peg.308, 596315.3.1651.peg, 596315.3.peg.1651, g.2602.peg.1376, 596315.3.983.peg, g.2602.peg.1168, g.2602.peg.1062, g.2602.peg.93, 596315.3.34.peg, g.2602.peg.1366, 596315.3.1652.peg, g.2602.peg.270, g.2602.peg.1434, 596315.3.1650.peg

Subsystem: NAD metabolism